Organism: Bos taurus
Category: Protein Pathway
Propagated by homology from SMP0111864

Summary
Protein synthesis is an essential life process that builds the important large amino acid macromolecules that function as enzymes, antibodies, and cellular structural components. Although synthesis begins with the transcription of DNA into RNA, this pathway depicts the reactions that occur during translation. Transcribed messenger RNA (mRNA), which contains the genetic code to direct protein synthesis, is transported out of the nucleus and becomes bound to ribosomes in the cytoplasm or endoplasmic reticulum. The amino acids required to assemble polypeptide chains are delivered to the ribosomes using transfer RNA (tRNA). Each tRNA molecule has both a binding site for a specific amino acid and a three-nucleotide sequence called the anticodon that forms three complementary base pairs with an mRNA codon. Charging or loading the appropriate amino acid onto its tRNA is carried out by an aminoacyl-tRNA synthetase (aaRS or ARS), also called tRNA-ligase. This enzyme catalyzes the esterification of an amino acid to one of all its compatible tRNAs to form an aminoacyl-tRNA. Each of the twenty amino acids has a corresponding aa-tRNA made by a specific aminoacyl-tRNA synthetase. Ribosomes match the anticodons of the charged tRNA molecules with successive codons of the mRNA. After a match is found, the ribosome transfers the amino acid from the matching tRNA onto the growing peptide chain via a reaction termed peptide condensation, and the tRNAs, no longer carrying amino acids, are released.

Proteins
40S ribosomal protein S8 (RPS8, Q5E958); 40S ribosomal protein S7 (RPS7, A6H769); 40S ribosomal protein S9 (RPS9, A6QLG5); 40S ribosomal protein S6 (RPS6, Q5E995); 40S ribosomal protein S12 (RPS12, Q76I81); 40S ribosomal protein S13 (RPS13, Q56JX8); 40S ribosomal protein S11 (RPS11, Q3T0V4); 40S ribosomal protein S10 (RPS10, Q3T0F4); 60S ribosomal protein L10a (RPL10A, Q5E9E6); 60S ribosomal protein L9 (RPL9, Q3SYR7); 40S ribosomal protein S2 (RPS2, O18789); 60S ribosomal protein L8 (RPL8, Q3T0S6); 60S ribosomal protein L12 (RPL12, P61284); 40S ribosomal protein S5 (RPS5, Q5E988); 60S ribosomal protein L13a (RPL13A, Q3SZ90); 40S ribosomal protein S3 (RPS3, Q3T169); 60S ribosomal protein L11 (RPL11, Q3T087); 40S ribosomal protein S4 (RPS4X, P79103); 60S ribosomal protein L10 (RPL10, Q9XSI3); 40S ribosomal protein S3a (RPS3A, Q56JV9); 60S ribosomal protein L15 (RPL15, Q5EAD6); 60S ribosomal protein L14 (RPL14, Q3T0U2); 60S ribosomal protein L13 (RPL13, Q56JZ1); Similar to ribosomal protein L21 (RPL21, Q861S4); 60S ribosomal protein L18a (RPL18A, Q3T003); 60S ribosomal protein L17 (RPL17, Q3T025); 60S ribosomal protein L19 (RPL19, Q3T0W9); 60S ribosomal protein L18 (RPL18, Q5E973); 60S ribosomal protein L37 (RPL37, P79244); 60S ribosomal protein L36 (RPL36, Q3T171); 40S ribosomal protein S30 (FAU, P62866); 60S ribosomal protein L36a (RPL36A, Q3SZ59); 40S ribosomal protein S29 (RPS29, P62276); 60S ribosomal protein L37a (RPL37A, Q3MIC0); 40S ribosomal protein SA (RPSA, P26452); Glutamyl-prolyl-tRNA synthetase (EPRS1, G3X6L9); 60S ribosomal protein L39 (RPL39, Q3T051); Ubiquitin-60S ribosomal protein L40 (UBA52, P63048); 60S ribosomal protein L38 (RPL38, Q32PB9); Receptor of activated protein C kinase 1 (RACK1, P63243); 60S ribosomal protein L3 (RPL3, P39872); 60S acidic ribosomal protein P2 (RPLP2, P42899); 60S acidic ribosomal protein P1 (RPLP1, Q56K14); 60S ribosomal protein L4 (RPL4, Q58DW0); 60S acidic ribosomal protein P0 (RPLP0, Q95140); 60S ribosomal protein L7a (RPL7A, Q2TBQ5); 60S ribosomal protein L6 (RPL6, Q58DQ3); 60S ribosomal protein L7 (RPL7, Q58DT1); 60S ribosomal protein L5 (RPL5, Q58DW5); 40S ribosomal protein S16 (RPS16, Q3T0X6); 60S ribosomal protein L23 (RPL23, Q3T057); 60S ribosomal protein L23a (RPL23A, Q24JY1); 40S ribosomal protein S15a (RPS15A, Q76I82); 60S ribosomal protein L24 (RPL24, Q862I1); 40S ribosomal protein S15 (RPS15, Q56K10); Ribosomal protein L22 (RPL22, F1N301); Similar to ribosomal protein S14 (Q862B7); 60S ribosomal protein L27 (RPL27, P61356); 40S ribosomal protein S20 (RPS20, Q3ZBH8); 60S ribosomal protein L26 (RPL26, P61257); 40S ribosomal protein S17 (RPS17, A5PK63); 40S ribosomal protein S19 (RPS19, Q32PD5); 60S ribosomal protein L27a (RPL27A, Q56K03); 40S ribosomal protein S18 (RPS18, Q3T0R1); 60S ribosomal protein L31 (RPL31, Q56JX3); 40S ribosomal protein S21 (RPS21, Q32PB8); 60S ribosomal protein L28 (RPL28, Q3T0L7); 60S ribosomal protein L30 (RPL30, Q3T0D5); 40S ribosomal protein S24 (RPS24, Q56JU9); 60S ribosomal protein L29 (RPL29, Q58DW3); 40S ribosomal protein S23 (RPS23, Q3T199); 60S ribosomal protein L35 (RPL35, Q3MHM7); 40S ribosomal protein S28 (RPS28, Q56JX6); 40S ribosomal protein S26 (RPS26, Q56JV1); 60S ribosomal protein L32 (RPL32, Q3SZQ6); 60S ribosomal protein L35a (RPL35A, Q56JY1); 40S ribosomal protein S27 (RPS27, Q2KHT7); Ribosomal protein L34 (RPL34, F1ML72); 40S ribosomal protein S25 (RPS25, Q56JX5)

Metabolites
Adenosine monophosphate; Adenosine triphosphate; L-Glutamic acid; Pyrophosphate

Reactions and transport
1. Adenosine triphosphate + L-Glutamic acid + tRNA(Glu) <=> Adenosine monophosphate + L-Glutamyl-tRNA(Glu) + Pyrophosphate; catalysed by Bifunctional glutamate/proline--tRNA ligase (EPRS1); EC 6.1.1.17; in Cytoplasm
2. L-Glutamyl-tRNA(Glu) + Large 60S Ribosomal Subunit (Bos taurus)_Small 40S Ribosomal Subunit (Bos taurus)_mRNA (RPS16, RPS3A, RPSA, RPS11, RPS28, RPS2, RPS20, RPS8, RPS4X, RPS10, RPS23, RPS21, RPS7, RPS3, RPS9, RPS19, RPS25, RPS6, RPS18, RPS26, RPS24, RPS17, RPS5, RPS13, RPS15A, RPS29, RPS15, FAU, RPS27, RACK1, RPS12, RPL39, RPL4, RPL17, RPL28, RPL18A, RPL27, RPL27A, RPLP2, RPLP0, RPL36A, RPL18, RPL10A, RPL23, RPL36, RPL13, RPLP1, RPL35, RPL9, RPL24, RPL29, RPL35A, RPL10, RPL32, RPL37, RPL22, RPL7A, RPL14, RPL6, RPL21, RPL8, RPL13A, RPL37A, RPL15, RPL34, RPL11, RPL7, RPL12, UBA52, RPL19, RPL30, RPL3, RPL23A, RPL38, RPL5, RPL31, RPL26) => L-Glutamyl-tRNA(Glu)_Large 60S Ribosomal Subunit (Bos taurus)_Small 40S Ribosomal Subunit (Bos taurus)_mRNA (RPS16, RPS3A, RPSA, RPS11, RPS28, RPS2, RPS20, RPS8, RPS4X, RPS10, RPS23, RPS21, RPS7, RPS3, RPS9, RPS19, RPS25, RPS6, RPS18, RPS26, RPS24, RPS17, RPS5, RPS13, RPS15A, RPS29, RPS15, FAU, RPS27, RACK1, RPS12, RPL39, RPL4, RPL17, RPL28, RPL18A, RPL27, RPL27A, RPLP2, RPLP0, RPL36A, RPL18, RPL10A, RPL23, RPL36, RPL13, RPLP1, RPL35, RPL9, RPL24, RPL29, RPL35A, RPL10, RPL32, RPL37, RPL22, RPL7A, RPL14, RPL6, RPL21, RPL8, RPL13A, RPL37A, RPL15, RPL34, RPL11, RPL7, RPL12, UBA52, RPL19, RPL30, RPL3, RPL23A, RPL38, RPL5, RPL31, RPL26); in Cytoplasm

Linked pathways
Glutamate Metabolism (SMP0087169) via L-Glutamic acid

References
PMID 10684968, PMID 7948030, PMID 16305752, PMID 10841175, PMID 12658628, PMID 19393038, PMID 7588717, PMID 1170880, PMID 6254502

Pathway: Protein Synthesis: Glutamic Acid (SMP0119390, PW120613)